EMBL GEMs Thermaerobacter subterraneus DSM 13965: Pentose phosphate pathway
Organism: Thermaerobacter subterraneus DSM 13965
8 reactions and 7 genes.
The model file names no subsystems; reactions are grouped by the subsystem or pathway that their identifiers have in BiGG, VMH, KEGG or MetaCyc, so a group may be only a fragment of its pathway.

1. Phosphogluconate dehydrogenase, EC 1.1.1.44
   6-Phospho-D-gluconate + Nicotinamide adenine dinucleotide phosphate → CO2 + Nicotinamide adenine dinucleotide phosphate - reduced + D-Ribulose 5-phosphate  (cytosol)

2. Ribulose 5-phosphate 3-epimerase, EC 5.1.3.1
   D-Ribulose 5-phosphate ⇌ D-Xylulose 5-phosphate  (cytosol)
   Genes: WP_006905024.1

3. Transketolase, EC 2.2.1.1
   Alpha-D-Ribose 5-phosphate + D-Xylulose 5-phosphate ⇌ Glyceraldehyde 3-phosphate + Sedoheptulose 7-phosphate  (cytosol)
   Genes: WP_006903224.1 and WP_006903225.1

4. Transaldolase, EC 2.2.1.2
   Glyceraldehyde 3-phosphate + Sedoheptulose 7-phosphate ⇌ D-Erythrose 4-phosphate + D-Fructose 6-phosphate  (cytosol)
   Genes: WP_006904700.1

5. Sedoheptulose 1,7-bisphosphate D-glyceraldehyde-3-phosphate-lyase, EC 4.1.2.13
   Sedoheptulose 1,7-bisphosphate ⇌ Dihydroxyacetone phosphate + D-Erythrose 4-phosphate  (cytosol)
   Genes: WP_006904381.1 or WP_083855347.1

6. Transketolase, EC 2.2.1.1
   D-Erythrose 4-phosphate + D-Xylulose 5-phosphate ⇌ D-Fructose 6-phosphate + Glyceraldehyde 3-phosphate  (cytosol)
   Genes: WP_006903224.1 and WP_006903225.1

7. Phosphofructokinase (s7p), EC 2.7.1.11
   ATP + Sedoheptulose 7-phosphate → ADP + H+ + Sedoheptulose 1,7-bisphosphate  (cytosol)

8. Ribose-5-phosphate isomerase, EC 5.3.1.6
   Alpha-D-Ribose 5-phosphate ⇌ D-Ribulose 5-phosphate  (cytosol)
   Genes: WP_006904692.1

Genes: WP_006904381.1, WP_083855347.1, WP_006905024.1, WP_006904692.1, WP_006904700.1, WP_006903224.1, WP_006903225.1